Organism: Solanum tuberosum
Source: MapMan bin assignment (PLAZA 5.0)

Genes assigned to this bin (1):
- PGSC0003DMG401024850

MapMan bin: RNA biosynthesis > RNA polymerase II-dependent transcription > transcription elongation > SPT4-SPT5 transcription elongation complex > component SPT5
Identifier: 15.3.5.3.2
Parent bin: RNA biosynthesis > RNA polymerase II-dependent transcription > transcription elongation > SPT4-SPT5 transcription elongation complex
